Organism: Streptomyces collinus Tu 365. Proteins placed by automatic annotation (unreviewed entries).

Sub-pathway: XMP from IMP
Step 1 of 1: IMP dehydrogenase (EC 1.1.1.205). Genes: guaB (B446_22385, S5V823)
  IMP + NAD(+) + H2O = XMP + NADH + H(+) [RHEA:11708]

Pathway: XMP biosynthesis via de novo pathway (purine metabolism) in Streptomyces collinus Tu 365.
